Carbohydrate-active enzymes of one genome, by CAZy family (locus or protein name [GenBank protein]).
Glycoside Hydrolases (GH) in 12 proteins; GlycosylTransferases (GT) in 25 proteins; Carbohydrate Esterases (CE) in 2 proteins; Carbohydrate-Binding Modules (CBM) in 4 proteins

GH3 (1): B6N23_16875 (NagZ) [WLI73358.1]
GH13 (2): B6N23_13890 [WLI72838.1]; B6N23_05610 [WLI74384.1]
GH23 (3): B6N23_07060 (MltF) [WLI74635.1]; B6N23_14905 [WLI73022.1]; B6N23_03395 [WLI75032.1]
GH103 (2): B6N23_06590 [WLI74561.1]; B6N23_16460 (MltB) [WLI73286.1]
GHnc (4): B6N23_08745 [WLI71920.1]; B6N23_07200 [WLI74921.1]; B6N23_03735 (MltG) [WLI74050.1]; B6N23_16465 [WLI73287.1]
GT2 (5): B6N23_02025 [WLI73742.1]; B6N23_00025 [WLI73383.1]; B6N23_09795 [WLI72096.1]; B6N23_05535 (MdoH) [WLI74373.1]; B6N23_02020 [WLI73741.1]
GT4 (8): B6N23_02060 [WLI73747.1]; B6N23_05570 [WLI74377.1]; B6N23_01995 [WLI73736.1]; B6N23_09785 [WLI72094.1]; B6N23_00040 [WLI73386.1]; B6N23_00035 [WLI73385.1]; B6N23_01050 [WLI73562.1]; B6N23_07530 [WLI74718.1]
GT9 (3): B6N23_09805 (WaaF) [WLI72097.1]; B6N23_09790 [WLI72095.1]; B6N23_09765 [WLI72090.1]
GT19 (1): B6N23_12265 (LpxB) [WLI72540.1]
GT28 (1): B6N23_04340 (MurG) [WLI75042.1]
GT51 (2): B6N23_06400 (MtgA) [WLI74526.1]; B6N23_12430 [WLI72570.1]
GT56 (1): B6N23_02075 [WLI73750.1]
GT81 (1): B6N23_05615 [WLI74385.1]
GT119 (2): B6N23_04345 (FtsW) [WLI74155.1]; B6N23_16455 (RodA) [WLI73285.1]
GTnc (1): B6N23_01990 [WLI73735.1]
CE4 (1): B6N23_13575 (PuuE) [WLI72779.1]
CE11 (1): B6N23_04310 (LpxC) [WLI74149.1]
CBM50 (3): B6N23_07395 [WLI74693.1]; B6N23_14770 [WLI72997.1]; B6N23_14080 [WLI72871.1]
CBM50+CBM50 (1): B6N23_01045 [WLI73561.1]

This is Halomonas alkalicola CICC 11012s.